Chlorella Ohadii GEM (fayazsoleymani/c_ohadii_GEM): pyrimidine deoxyribonucleotides de novo biosynthesis III
Organism: Chlorella ohadii
6 reactions and 10 genes.
The model file names no subsystems; reactions are grouped by the subsystem or pathway that their identifiers have in BiGG, VMH, KEGG or MetaCyc, so a group may be only a fragment of its pathway.

reaction | equation | compartment | EC | gene rule | PMID
DTDPKIN-RXN: dTDP kinase | dTDP + ATP -> dTTP + ADP | cytoplasm | 2.7.4.6 | (KAI7844367.1 and KAI7845218.1 and KAI7845554.1) or KAI7839914.1 or KAI7840054.1 | -
DUTP-PYROP-RXN: dUTP diphosphatase;dUTP pyrophosphohydrolase;deoxyuridine 5'-triphosphate nucleotidohydrolase | H2O [mitochondrion] + dUTP [mitochondrion] + 5.79014e-05 prot_KAI7843526.1 [0] -> H+ [mitochondrion] + diphosphate [mitochondrion] + dUMP [mitochondrion] | several | 3.6.1.23, 3.6.1.9 | KAI7844965.1 | -
UDPREDUCT-RXN: UDP reductase | Red-Thioredoxin + UDP -> dUDP + Ox-Thioredoxin + H2O | cytoplasm | 1.17.4.1 | KAI7836306.1 or KAI7846233.1 or KAI7841796.1 or KAI7846232.1 | -
arm_DUDPKIN-RXN: dUDP kinase | dUDP [cytoplasm] + ATP [cytoplasm] -> pmet_DUDPKIN-RXN [0] | several | 2.7.4.6 | (KAI7844367.1 and KAI7845218.1) or KAI7840054.1 | -
CDPREDUCT-RXN: CDP reductase | CDP + Red-Thioredoxin -> dCDP + Ox-Thioredoxin + H2O | cytoplasm | 1.17.4.1 | KAI7836306.1 or KAI7846233.1 or KAI7841796.1 or KAI7846232.1 | -
arm_DCDPKIN-RXN: dCDP kinase | dCDP [cytoplasm] + ATP [cytoplasm] -> pmet_DCDPKIN-RXN [0] | several | 2.7.4.6 | (KAI7844367.1 and KAI7845218.1 and KAI7845554.1) or KAI7839914.1 or KAI7840054.1 | -